EMBL GEMs Fulvimarina manganoxydans CGMCC 1 10972: Central Metabolism
Organism: Fulvimarina manganoxydans CGMCC 1 10972
4 reactions and 5 genes.
The model file names no subsystems; reactions are grouped by the subsystem or pathway that their identifiers have in BiGG, VMH, KEGG or MetaCyc, so a group may be only a fragment of its pathway.

1. Glycerol-3-phosphate dehydrogenase (FAD), EC 1.1.99.5
   FAD + Glycerol 3-phosphate -> Dihydroxyacetone phosphate + FADH2  (cytosol)
   Genes: WP_084411922.1

2. Gamma-hydroxybutyrate dehydrogenase (NADPH), EC 1.1.1.-, 1.1.1.
   H+ + NADPH + Succinic semialdehyde <-> Gamma-hydroxybutyrate + NADP+  (cytosol)
   Genes: WP_084410590.1

3. Inositol 2-dehydrogenase, EC 1.1.1.18
   Myo-Inositol + NAD+ -> H+ + NADH + 2-Inosose  (cytosol)
   Genes: WP_084411613.1 or WP_084411720.1

4. Pyruvate,phosphate dikinase., EC 2.7.9.1
   ATP + Phosphate + Pyruvate -> AMP + H+ + Phosphoenolpyruvate + Diphosphate  (cytosol)
   Genes: WP_084409071.1